Pathway: Fatty acid degradation - Actinomadura citrea
KEGG pathway acir00071
Organism: Actinomadura citrea (Prokaryotes > Bacteria > Actinomycetota > Actinomadura)
Projected from a reference pathway through KEGG orthologs, so not all of it need apply to this organism.
Class: Metabolism > Lipid metabolism

beta-Oxidation (module M00087, partly present):
Step 1: Palmitoyl-CoA => trans-Hexadec-2-enoyl-CoA. Palmitoyl-CoA + FAD <=> trans-Hexadec-2-enoyl-CoA + FADH2 (R01279, EC 1.3.3.6, 1.3.8.7, 1.3.8.8). Catalysed by acyl-CoA oxidase: OG979_38420; acyl-CoA dehydrogenase: OG979_00135, OG979_03690, OG979_16365, OG979_24305, OG979_32445, OG979_40245, OG979_41910; long-chain-acyl-CoA dehydrogenase: OG979_09715, OG979_37560.
Step 2: trans-Hexadec-2-enoyl-CoA <=> (S)-3-Hydroxyhexadecanoyl-CoA. (S)-3-Hydroxyhexadecanoyl-CoA <=> trans-Hexadec-2-enoyl-CoA + H2O (R04738, EC 4.2.1.17). Catalysed by enoyl-CoA hydratase: OG979_07530, OG979_32600.
Step 3: (S)-3-Hydroxyhexadecanoyl-CoA <=> 3-Oxopalmitoyl-CoA. Reaction R04737. No gene is listed for this step.
Step 4: 3-Oxopalmitoyl-CoA <=> Tetradecanoyl-CoA + Acetyl-CoA. Tetradecanoyl-CoA + Acetyl-CoA <=> CoA + 3-Oxopalmitoyl-CoA (R03991, EC 2.3.1.16). Catalysed by acetyl-CoA acyltransferase: OG979_00545, OG979_07910, OG979_12345, OG979_26545, OG979_25760, OG979_31180, OG979_33115.
Step 5: Tetradecanoyl-CoA => trans-Tetradec-2-enoyl-CoA. Tetradecanoyl-CoA + FAD <=> trans-Tetradec-2-enoyl-CoA + FADH2 (R03990, EC 1.3.3.6, 1.3.8.7, 1.3.8.8). Catalysed by acyl-CoA oxidase: OG979_38420; acyl-CoA dehydrogenase: OG979_00135, OG979_03690, OG979_16365, OG979_24305, OG979_32445, OG979_40245, OG979_41910; long-chain-acyl-CoA dehydrogenase: OG979_09715, OG979_37560.
Step 6: trans-Tetradec-2-enoyl-CoA <=> (S)-3-Hydroxytetradecanoyl-CoA. (S)-3-Hydroxytetradecanoyl-CoA <=> trans-Tetradec-2-enoyl-CoA + H2O (R04740, EC 4.2.1.17). Catalysed by enoyl-CoA hydratase: OG979_07530, OG979_32600.
Step 7: (S)-3-Hydroxytetradecanoyl-CoA <=> 3-Oxotetradecanoyl-CoA. Reaction R04739. No gene is listed for this step.
Step 8: 3-Oxotetradecanoyl-CoA <=> Lauroyl-CoA + Acetyl-CoA. Lauroyl-CoA + Acetyl-CoA <=> CoA + 3-Oxotetradecanoyl-CoA (R03858, EC 2.3.1.16). Catalysed by acetyl-CoA acyltransferase: OG979_00545, OG979_07910, OG979_12345, OG979_26545, OG979_25760, OG979_31180, OG979_33115.
Step 9: Lauroyl-CoA => 2-trans-Dodecenoyl-CoA. Lauroyl-CoA + FAD <=> 2-trans-Dodecenoyl-CoA + FADH2 (R03857, EC 1.3.3.6, 1.3.8.7, 1.3.8.8). Catalysed by acyl-CoA oxidase: OG979_38420; acyl-CoA dehydrogenase: OG979_00135, OG979_03690, OG979_16365, OG979_24305, OG979_32445, OG979_40245, OG979_41910; long-chain-acyl-CoA dehydrogenase: OG979_09715, OG979_37560.
Step 10: 2-trans-Dodecenoyl-CoA <=> (S)-3-Hydroxydodecanoyl-CoA. (S)-3-Hydroxydodecanoyl-CoA <=> 2-trans-Dodecenoyl-CoA + H2O (R04170, EC 4.2.1.17). Catalysed by enoyl-CoA hydratase: OG979_07530, OG979_32600.
Step 11: (S)-3-Hydroxydodecanoyl-CoA <=> 3-Oxododecanoyl-CoA. Reaction R04741. No gene is listed for this step.
Step 12: 3-Oxododecanoyl-CoA <=> Decanoyl-CoA + Acetyl-CoA. Decanoyl-CoA + Acetyl-CoA <=> CoA + 3-Oxododecanoyl-CoA (R04742, EC 2.3.1.16). Catalysed by acetyl-CoA acyltransferase: OG979_00545, OG979_07910, OG979_12345, OG979_26545, OG979_25760, OG979_31180, OG979_33115.
Step 13: Decanoyl-CoA => trans-Dec-2-enoyl-CoA. Decanoyl-CoA + FAD <=> trans-Dec-2-enoyl-CoA + FADH2 (R04754, EC 1.3.3.6, 1.3.8.7, 1.3.8.8). Catalysed by acyl-CoA oxidase: OG979_38420; acyl-CoA dehydrogenase: OG979_00135, OG979_03690, OG979_16365, OG979_24305, OG979_32445, OG979_40245, OG979_41910; long-chain-acyl-CoA dehydrogenase: OG979_09715, OG979_37560.
Step 14: trans-Dec-2-enoyl-CoA <=> (S)-Hydroxydecanoyl-CoA. (S)-Hydroxydecanoyl-CoA <=> trans-Dec-2-enoyl-CoA + H2O (R04744, EC 4.2.1.17). Catalysed by enoyl-CoA hydratase: OG979_07530, OG979_32600.
Step 15: (S)-Hydroxydecanoyl-CoA <=> 3-Oxodecanoyl-CoA. Reaction R04743. No gene is listed for this step.
Step 16: 3-Oxodecanoyl-CoA <=> Octanoyl-CoA + Acetyl-CoA. Octanoyl-CoA + Acetyl-CoA <=> CoA + 3-Oxodecanoyl-CoA (R03778, EC 2.3.1.16). Catalysed by acetyl-CoA acyltransferase: OG979_00545, OG979_07910, OG979_12345, OG979_26545, OG979_25760, OG979_31180, OG979_33115.
Step 17: Octanoyl-CoA => trans-Oct-2-enoyl-CoA. Octanoyl-CoA + FAD <=> trans-Oct-2-enoyl-CoA + FADH2 (R03777, EC 1.3.3.6, 1.3.8.7, 1.3.8.8). Catalysed by acyl-CoA oxidase: OG979_38420; acyl-CoA dehydrogenase: OG979_00135, OG979_03690, OG979_16365, OG979_24305, OG979_32445, OG979_40245, OG979_41910; long-chain-acyl-CoA dehydrogenase: OG979_09715, OG979_37560.
Step 18: trans-Oct-2-enoyl-CoA <=> (S)-3-Hydroxyoctanoyl-CoA. (S)-3-Hydroxyoctanoyl-CoA <=> trans-Oct-2-enoyl-CoA + H2O (R04746, EC 4.2.1.17). Catalysed by enoyl-CoA hydratase: OG979_07530, OG979_32600.
Step 19: (S)-3-Hydroxyoctanoyl-CoA <=> 3-Oxooctanoyl-CoA. Reaction R04745. No gene is listed for this step.
Step 20: 3-Oxooctanoyl-CoA <=> Hexanoyl-CoA + Acetyl-CoA. Hexanoyl-CoA + Acetyl-CoA <=> CoA + 3-Oxooctanoyl-CoA (R04747, EC 2.3.1.16). Catalysed by acetyl-CoA acyltransferase: OG979_00545, OG979_07910, OG979_12345, OG979_26545, OG979_25760, OG979_31180, OG979_33115.
Step 21: Hexanoyl-CoA => trans-Hex-2-enoyl-CoA. Hexanoyl-CoA + FAD <=> trans-Hex-2-enoyl-CoA + FADH2 (R04751, EC 1.3.3.6, 1.3.8.7, 1.3.8.8). Catalysed by acyl-CoA oxidase: OG979_38420; acyl-CoA dehydrogenase: OG979_00135, OG979_03690, OG979_16365, OG979_24305, OG979_32445, OG979_40245, OG979_41910; long-chain-acyl-CoA dehydrogenase: OG979_09715, OG979_37560.
Step 22: trans-Hex-2-enoyl-CoA <=> (S)-Hydroxyhexanoyl-CoA. (S)-Hydroxyhexanoyl-CoA <=> trans-Hex-2-enoyl-CoA + H2O (R04749, EC 4.2.1.17). Catalysed by enoyl-CoA hydratase: OG979_07530, OG979_32600.
Step 23: (S)-Hydroxyhexanoyl-CoA <=> 3-Oxohexanoyl-CoA. Reaction R04748. No gene is listed for this step.
Step 24: 3-Oxohexanoyl-CoA <=> Butanoyl-CoA + Acetyl-CoA. Acetyl-CoA + Butanoyl-CoA <=> CoA + 3-Oxohexanoyl-CoA (R01177, EC 2.3.1.16, 2.3.1.9). Catalysed by acetyl-CoA C-acetyltransferase: OG979_00545, OG979_07910, OG979_10865, OG979_12345, OG979_16650, OG979_24580, OG979_25500, OG979_26545; acetyl-CoA acyltransferase: OG979_00545, OG979_07910, OG979_12345, OG979_26545, OG979_25760, OG979_31180, OG979_33115.
Step 25: Butanoyl-CoA => Crotonoyl-CoA. Butanoyl-CoA + FAD <=> FADH2 + Crotonoyl-CoA (R01175, EC 1.3.3.6, 1.3.8.7). Catalysed by acyl-CoA oxidase: OG979_38420; acyl-CoA dehydrogenase: OG979_00135, OG979_03690, OG979_16365, OG979_24305, OG979_32445, OG979_40245, OG979_41910.
Step 26: Crotonoyl-CoA <=> (S)-3-Hydroxybutanoyl-CoA. (S)-3-Hydroxybutanoyl-CoA <=> Crotonoyl-CoA + H2O (R03026, EC 4.2.1.17). Catalysed by enoyl-CoA hydratase: OG979_07530, OG979_32600.
Step 27: (S)-3-Hydroxybutanoyl-CoA <=> Acetoacetyl-CoA. Reaction R01975. No gene is listed for this step.
Step 28: Acetoacetyl-CoA <=> Acetyl-CoA. 2 Acetyl-CoA <=> CoA + Acetoacetyl-CoA (R00238, EC 2.3.1.16, 2.3.1.9). Catalysed by acetyl-CoA C-acetyltransferase: OG979_00545, OG979_07910, OG979_10865, OG979_12345, OG979_16650, OG979_24580, OG979_25500, OG979_26545; acetyl-CoA acyltransferase: OG979_00545, OG979_07910, OG979_12345, OG979_26545, OG979_25760, OG979_31180, OG979_33115.

Further reactions:
  Hexadecanoic acid <=> Palmitoyl-CoA. ATP + Hexadecanoic acid + CoA <=> AMP + Palmitoyl-CoA + Diphosphate (R01280, EC 6.2.1.3). Catalysed by long-chain-fatty-acid---CoA ligase: OG979_02695, OG979_04595, OG979_24565, OG979_27340, OG979_29320, OG979_30590, OG979_35425.
  Glutaryl-CoA => Crotonoyl-CoA. Glutaryl-CoA + FAD <=> FADH2 + Crotonoyl-CoA + CO2 (R02487, EC 1.3.8.6). Catalysed by glutaryl-CoA dehydrogenase: OG979_14830, OG979_40970.
  Primary alcohol <=> Aldehyde. Primary alcohol + NAD+ <=> Aldehyde + NADH + H+ (R00623, EC 1.1.1.1). Catalysed by alcohol dehydrogenase: OG979_19960, OG979_32500; S-(hydroxymethyl)glutathione dehydrogenase / alcohol dehydrogenase: OG979_07960; alcohol dehydrogenase, propanol-preferring: OG979_12370.
  Aldehyde <=> Fatty acid. Aldehyde + NAD+ + H2O <=> Fatty acid + NADH + H+ (R00631, EC 1.2.1.3). Catalysed by aldehyde dehydrogenase (NAD+): OG979_01205, OG979_07035, OG979_12260, OG979_31955.
  Oxidized rubredoxin => Reduced rubredoxin. 2 Reduced rubredoxin + NAD+ + H+ <=> 2 Oxidized rubredoxin + NADH (R02000, EC 1.18.1.3). Catalysed by 3-phenylpropionate/trans-cinnamate dioxygenase ferredoxin reductase component: OG979_04445, OG979_05485, OG979_09060.

Modules complete in this genome:
  beta-Oxidation, acyl-CoA synthesis (M00086)
